One subsystem of Gut microbiome atlas model msp_1784, a genome-scale metabolic model of Prevotella jejuni (metagenomic species pangenome msp_1784): 13 reactions.
The model file names no subsystems; reactions are grouped by the subsystem or pathway that their identifiers have in BiGG, VMH, KEGG or MetaCyc, so a group may be only a fragment of its pathway.

reaction | equation | compartment | EC | gene rule | PMID
L-Glutamate:NADP+ oxidoreductase (deaminating) | NADPH + NH3 + 2-Oxoglutarate + H+ -> H2O + NADP + L-Glutamate | cytosol | 1.4.1.3, 1.4.1.4 | - | -
L-Glutamate:ammonia ligase (ADP-forming) | ATP + NH3 + L-Glutamate -> ADP + Phosphate + L-Glutamine + H+ | cytosol | 6.3.1.2 | - | -
L-Glutamate:NADP+ oxidoreductase (transaminating) | NADPH + 2-Oxoglutarate + L-Glutamine + H+ -> NADP + 2 L-Glutamate | cytosol | 1.4.1.13 | - | -
L-Aspartate:2-oxoglutarate aminotransferase | 2-Oxoglutarate + L-Aspartate <-> L-Glutamate + Oxaloacetate | cytosol | 2.6.1.1 | - | -
4-Aminobutanoate:2-oxoglutarate aminotransferase | 2-Oxoglutarate + GABA <-> L-Glutamate + 4-Oxobutanoate | cytosol | 2.6.1.19 | - | -
L-Glutamine amidohydrolase | H2O + L-Glutamine -> NH3 + L-Glutamate | cytosol | 3.5.1.2, 3.5.1.38, 6.3.5.5 | - | -
L-Glutamine:D-fructose-6-phosphate aminotransferase (hexose | L-Glutamine + D-fructose-6-phosphate -> L-Glutamate + D-Glucosamine phosphate | cytosol | 2.6.1.16 | - | -
L-Aspartic acid:oxygen oxidoreductase (deaminating) | H2O + O2 + L-Aspartate -> NH3 + H2O2 + Oxaloacetate | cytosol | 1.4.3.2, 1.4.3.16 | - | -
L-Aspartate:ammonia ligase (AMP-forming) | ATP + NH3 + L-Aspartate -> PPi + AMP + L-Asparagine | cytosol | 6.3.1.1 | - | -
L-Asparagine amidohydrolase | H2O + L-Asparagine -> NH3 + L-Aspartate | cytosol | 3.5.1.1, 3.5.1.38 | - | -
L-Aspartate ammonia-lyase | L-Aspartate -> NH3 + Fumarate | cytosol | 3.5.1.38, 4.3.1.1 | - | -
L-Citrulline:L-aspartate ligase (AMP-forming) | ATP + L-Aspartate + Citrulline <-> PPi + AMP + L-Argininosuccinate | cytosol | 6.3.4.5 | - | -
N-(L-Argininosuccinate) arginie-lyase | L-Argininosuccinate -> L-Arginine + Fumarate | cytosol | 4.3.2.1 | - | -

Subsystem: Alanine, aspartate and glutamate metabolism